beta-Lactam resistance - Burkholderia oklahomensis EO147
KEGG pathway bok01501
Organism: Burkholderia oklahomensis EO147 (Prokaryotes > Bacteria > Betaproteobacteria > Burkholderia)
Genes are placed on KEGG's reference pathway by orthology. The organism may not use every step.
Class: Human Diseases > Drug resistance: antimicrobial

The beta-lactam antibiotics are the most widely used group of antibiotics, which exert their effect by interfering with the structural crosslinking of peptidoglycans in bacterial cell walls. Over the past decades, a rapid increase in the number of beta-lactam-resistant clinical isolates is observed. Bacterial resistance to beta-lactam antibiotics can be achieved by any of the following strategies: producing inactivating enzymes called beta-lactamases, altering the beta-lactam targets of penicillin-binding proteins (PBPs), reducing transport of beta-lactams into the periplasmic space via changes in porins, and using the mechanisms for exclusion of beta-lactams by way of efflux pumps. Resistance may result from intrinsic properties of organisms, through gene mutations, and through plasmid- and transposon-specified genes.

Interactions and regulation (reference wiring, genes placed by orthology):
- Key: -> activation, -| inhibition, => induced expression, =| repressed expression, --- binding, -+- dissociation, ..> indirect effect, -/- lost interaction, ... state change.
- DM82_4665 [ompU] -> beta-Lactam antibiotics
- beta-Lactam antibiotics -| mrcA group (mrcA, DM82_1655 [mrcA], DM82_2875 [mrcA], DM82_4031 [mrcA], DM82_4243 [mrcA]); mrdA; DM82_5410 [ftsI]/DM82_2699 [ftsI]/DM82_5348 [ftsI]; the complex of DM82_207 [acrB]/DM82_1239 [mexY] + mexA/DM82_1238 [mexX] + oprM group (oprM, DM82_2773 [tolC], DM82_5450 [tolC], DM82_1240 [oprM], DM82_6226 [oprM])
- beta-Lactam antibiotics -> DM82_3380 [ampG]; oppA group (oppA, DM82_4161 [oppB], DM82_4162 [oppC], DM82_4163 [oppD], DM82_4164 [oppF]) (indirect effect)
- oppA group -> DM82_2044 [nagZ]/DM82_926 [nagZ] (indirect effect)
- DM82_3380 [ampG] -> DM82_2044 [nagZ]/DM82_926 [nagZ] (indirect effect)
- DM82_1237 [mexZ] =| DM82_1238 [mexX]; DM82_1239 [mexY]
- DM82_6293 [ampC] -| beta-Lactam antibiotics
- bla -| beta-Lactam antibiotics

Genes:
- DM82_4665: gram-negative porin family protein [K08720]
- DM82_3380: major Facilitator Superfamily protein [K08218]
- DM82_2044: hypothetical protein [K01207; EC 3.2.1.52]
- DM82_926: hypothetical protein [K01207; EC 3.2.1.52]
- DM82_6293: beta-lactamase family protein [K01467; EC 3.5.2.6]
- oppA (DM82_4160): periplasmic oligopeptide-binding protein [K15580]
- DM82_4161: binding--dependent transport system inner membrane component family protein [K15581]
- DM82_4162: binding--dependent transport system inner membrane component family protein [K15582]
- DM82_4163: hypothetical protein [K15583]
- DM82_4164: hypothetical protein [K10823]
- bla (DM82_5116): beta-lactamase Toho-1 [K17836; EC 3.5.2.6]
- DM82_1237: putative transcriptional regulator domain protein [K18129]
- DM82_1238: efflux transporter, RND family, MFP subunit [K18094]
- DM82_1239: RND transporter, hydrophobe/amphiphile efflux-1 family protein [K18095]
- mexA (DM82_206): multidrug resistance protein mexA [K03585]
- DM82_207: RND transporter, hydrophobe/amphiphile efflux-1 family protein [K18138]
- DM82_1240: efflux transporter, outer membrane factor (OMF) lipo, NodT family protein [K18139]
- oprM (DM82_208): outer membrane protein oprM [K18139]
- oprM (DM82_5292): outer membrane protein oprM [K18139]
- oprM (DM82_4830): outer membrane protein oprM [K18139]
- DM82_6226: efflux transporter, outer membrane factor (OMF) lipo, NodT family protein [K18139]
- DM82_2773: outer membrane efflux family protein [K12340]
- DM82_5450: outer membrane efflux family protein [K12340]
- DM82_1655: penicillin-binding , 1A family protein [K05366; EC 2.4.99.28, 3.4.16.4]
- mrcA (DM82_5411): mrcA, penicillin-binding 1 (Peptidoglycan synthetase) transmembrane protein [K05366; EC 2.4.99.28, 3.4.16.4]
- DM82_2875: penicillin-binding , 1A family protein [K05366; EC 2.4.99.28, 3.4.16.4]
- DM82_4031: penicillin binding transpeptidase domain protein [K05366; EC 2.4.99.28, 3.4.16.4]
- DM82_4243: penicillin-binding , 1A family protein [K05366; EC 2.4.99.28, 3.4.16.4]
- mrdA (DM82_3368): penicillin-binding protein 2 [K05515; EC 3.4.16.4]
- DM82_5410: penicillin binding transpeptidase domain protein [K03587; EC 3.4.16.4]
- DM82_2699: penicillin binding transpeptidase domain protein [K03587; EC 3.4.16.4]
- DM82_5348: penicillin binding transpeptidase domain protein [K03587; EC 3.4.16.4]
